Pathway: Alanine, aspartate and glutamate metabolism - Spiroplasma alleghenense
KEGG pathway salx00250
Organism: Spiroplasma alleghenense (Prokaryotes > Bacteria > Mycoplasmatota > Spiroplasma)
Genes are placed on KEGG's reference pathway by orthology. The organism may not use every step.
Class: Metabolism > Amino acid metabolism

Reactions:
  L-Aspartate => L-Asparagine. ATP + L-Aspartate + Ammonia <=> AMP + Diphosphate + L-Asparagine (R00483, EC 6.3.1.1). Catalysed by aspartate--ammonia ligase: asnA (SALLE_v1c00190).
  L-Aspartate => N6-(1,2-Dicarboxyethyl)-AMP. GTP + IMP + L-Aspartate <=> GDP + Orthophosphate + N6-(1,2-Dicarboxyethyl)-AMP (R01135, EC 6.3.4.4). Catalysed by adenylosuccinate synthase: purA (SALLE_v1c02200).
  N6-(1,2-Dicarboxyethyl)-AMP => Fumarate. N6-(1,2-Dicarboxyethyl)-AMP <=> Fumarate + AMP (R01083, EC 4.3.2.2). Catalysed by adenylosuccinate lyase: purB (SALLE_v1c02210).
